Organism: Sequoiadendron giganteum
Source: MapMan bin assignment (PLAZA 5.0)

Genes assigned to this bin (1):
- SEGI_23101

MapMan bin: Lipid metabolism > lipid degradation > fatty acid degradation > auxiliary degradation activities > dienoyl-CoA isomerase
Identifier: 5.7.3.5.2
Parent bin: Lipid metabolism > lipid degradation > fatty acid degradation > auxiliary degradation activities
